Pathway: Propanoate metabolism - Oceanithermus profundus
KEGG pathway opr00640
Organism: Oceanithermus profundus (Prokaryotes > Bacteria > Deinococcota > Oceanithermus)
Derived from the reference map by orthology, which does not show that the pathway is active here.
Class: Metabolism > Carbohydrate metabolism

## Propanoyl-CoA metabolism, propanoyl-CoA => succinyl-CoA (module M00741, partly present)
1. Propanoyl-CoA => (S)-Methylmalonyl-CoA. Reaction R01859. No gene is listed for this step.
2. (S)-Methylmalonyl-CoA <=> (R)-Methylmalonyl-CoA. (R)-Methylmalonyl-CoA <=> (S)-Methylmalonyl-CoA (R02765, EC 5.1.99.1). Catalysed by methylmalonyl-CoA/ethylmalonyl-CoA epimerase: Ocepr_0468.
3. (R)-Methylmalonyl-CoA <=> Succinyl-CoA (R00833, EC 5.4.99.2). Catalysed by methylmalonyl-CoA mutase, N-terminal domain: Ocepr_0869, Ocepr_0957; methylmalonyl-CoA mutase, C-terminal domain: Ocepr_0754.

## Further reactions
Oxaloacetate + Propanoyl-CoA <=> 2-Methylcitrate. 2-Methylcitrate + CoA <=> Propanoyl-CoA + Oxaloacetate + H2O (R00931, EC 2.3.3.5). Catalysed by 2-methylcitrate synthase: Ocepr_0974.
(Z)-But-2-ene-1,2,3-tricarboxylate <=> (2S,3R)-3-Hydroxybutane-1,2,3-tricarboxylate. (2S,3R)-3-Hydroxybutane-1,2,3-tricarboxylate <=> (Z)-But-2-ene-1,2,3-tricarboxylate + H2O (R04425, EC 4.2.1.99). Catalysed by aconitate hydratase A / 2-methylisocitrate dehydratase: Ocepr_0909.
Propanoyl-CoA <=> Propionyladenylate. Propionyladenylate + CoA <=> AMP + Propanoyl-CoA (R00926, EC 6.2.1.1). Catalysed by acetyl-CoA synthetase: Ocepr_0923, Ocepr_1473.
Propionyladenylate <=> Propanoate. ATP + Propanoate <=> Diphosphate + Propionyladenylate (R01354, EC 6.2.1.1). Catalysed by acetyl-CoA synthetase: Ocepr_0923, Ocepr_1473.
Propanoyl-CoA => 2-Oxobutanoate. 2 Oxidized ferredoxin + 2-Oxobutanoate + CoA <=> 2 Reduced ferredoxin + Propanoyl-CoA + CO2 + 2 H+ (R01199, EC 1.2.7.1). Catalysed by pyruvate ferredoxin oxidoreductase beta subunit: Ocepr_1062.
Thiamin diphosphate + 2-Oxobutanoate => 2-(alpha-Hydroxypropyl)thiamine diphosphate. 2-Oxobutanoate + Thiamin diphosphate <=> 2-(alpha-Hydroxypropyl)thiamine diphosphate + CO2 (R10996, EC 1.2.4.4). Catalysed by 2-oxoisovalerate dehydrogenase E1 component subunit alpha: Ocepr_1750; 2-oxoisovalerate dehydrogenase E1 component subunit beta: Ocepr_1751.
2-(alpha-Hydroxypropyl)thiamine diphosphate + Enzyme N6-(lipoyl)lysine <=> Enzyme N6-(S-propyldihydrolipoyl)lysine + Thiamin diphosphate (R10997, EC 1.2.4.4). Catalysed by 2-oxoisovalerate dehydrogenase E1 component subunit alpha: Ocepr_1750; 2-oxoisovalerate dehydrogenase E1 component subunit beta: Ocepr_1751.
Enzyme N6-(S-propyldihydrolipoyl)lysine => Enzyme N6-(dihydrolipoyl)lysine + Propanoyl-CoA. Propanoyl-CoA + Enzyme N6-(dihydrolipoyl)lysine <=> CoA + Enzyme N6-(S-propyldihydrolipoyl)lysine (R10998, EC 2.3.1.168). Catalysed by 2-oxoisovalerate dehydrogenase E2 component (dihydrolipoyl transacylase): Ocepr_1752.
Enzyme N6-(dihydrolipoyl)lysine => Enzyme N6-(lipoyl)lysine. Enzyme N6-(dihydrolipoyl)lysine + NAD+ <=> Enzyme N6-(lipoyl)lysine + NADH + H+ (R07618, EC 1.8.1.4). Catalysed by dihydrolipoyl dehydrogenase: Ocepr_1753.
Propanoate <=> Propanoyl phosphate. ATP + Propanoate <=> ADP + Propanoyl phosphate (R01353, EC 2.7.2.1). Catalysed by acetate kinase: Ocepr_0961.
beta-Alanine <=> 3-Oxopropanoate. beta-Alanine + 2-Oxoglutarate <=> 3-Oxopropanoate + L-Glutamate (R00908, EC 2.6.1.19). Catalysed by 4-aminobutyrate aminotransferase: Ocepr_0978.
Acetyl-CoA => Malonyl-CoA. ATP + Acetyl-CoA + HCO3- <=> ADP + Orthophosphate + Malonyl-CoA (R00742, EC 6.4.1.2). Catalysed by acetyl-CoA carboxylase, biotin carboxylase subunit: Ocepr_1658; acetyl-CoA carboxylase carboxyl transferase subunit alpha: Ocepr_0460; acetyl-CoA carboxylase carboxyl transferase subunit beta: Ocepr_0459; acetyl-CoA carboxylase biotin carboxyl carrier protein: Ocepr_1659.
Succinate <=> Succinyl-CoA. ATP + Succinate + CoA <=> ADP + Orthophosphate + Succinyl-CoA (R00405, EC 6.2.1.5). Catalysed by succinyl-CoA synthetase alpha subunit: Ocepr_1027; succinyl-CoA synthetase beta subunit: Ocepr_1026.
Glycerone phosphate => Methylglyoxal. Glycerone phosphate <=> Methylglyoxal + Orthophosphate (R01016, EC 4.2.3.3). Catalysed by methylglyoxal synthase: Ocepr_0121.

## Compounds on the reference map, across all species
Acetyl-CoA; Oxaloacetate; Succinate; Thiamin diphosphate; Malonyl-CoA; Succinyl-CoA; beta-Alanine; Propanoyl-CoA; 2-Oxobutanoate; Glycerone phosphate; Propanoate; (S)-Lactate; 3-Oxopropanoate; (S)-Lactaldehyde; Propanal; Acrylic acid; Methylglyoxal; Propane-1,2-diol; (S)-Methylmalonyl-CoA; Propynoate; Lactoyl-CoA; Propenoyl-CoA; 3-Hydroxypropanoate; (R)-Methylmalonyl-CoA; Methylmalonate; 2-Methylcitrate; beta-Alanyl-CoA; Propanoyl phosphate; (Z)-But-2-ene-1,2,3-tricarboxylate; (2S,3R)-3-Hydroxybutane-1,2,3-tricarboxylate; Hydroxyacetone; 3-Hydroxypropionyl-CoA; Propane-1-ol; Propionyladenylate; 2-Hydroxybutanoic acid; 3-Oxopropionyl-CoA; (S)-Methylmalonate semialdehyde; Enzyme N6-(lipoyl)lysine; Enzyme N6-(dihydrolipoyl)lysine; 2-(alpha-Hydroxypropyl)thiamine diphosphate; Enzyme N6-(S-propyldihydrolipoyl)lysine; 2-Methyl-trans-aconitate

## Related pathways
Glycolysis / Gluconeogenesis; Citrate cycle (TCA cycle); Glycine, serine and threonine metabolism; Cysteine and methionine metabolism; Valine, leucine and isoleucine degradation; beta-Alanine metabolism; Pyruvate metabolism; C5-Branched dibasic acid metabolism; Pantothenate and CoA biosynthesis
